One subsystem of AGORA2 Collinsella aerofaciens ERR2230156, a genome-scale metabolic model of Collinsella aerofaciens ERR2230156, version 2.01: 9 reactions and 11 genes.

1. 6-phospho-beta-galactosidase, EC 3.2.1.85
   H2O + Lactose 6-phosphate ⇌ 6-Phospho-D-galactose + D-glucose  (cytosol)

2. 6-phospho-beta-galactosidase, EC 3.2.1.85
   H2O + Lactose 6-phosphate ⇌ 6-Phospho-D-galactose + beta D-glucose  (cytosol)
   Genes: ERR2230156.contigs.RAST.CDS.1231 or ERR2230156.contigs.RAST.CDS.1229 or ERR2230156.contigs.RAST.CDS.1235
   MetaNetX MNXR59466

3. galactose-6-phosphate isomerase, EC 5.3.1.26
   6-Phospho-D-galactose ⇌ D-Tagatose 6-phosphate  (cytosol)
   Genes: ERR2230156.contigs.RAST.CDS.1224 or ERR2230156.contigs.RAST.CDS.1223
   MetaNetX MNXR55526

4. Galactokinase, EC 2.7.1.6
   ATP + D-Galactose → ADP + D-galactopyranose 1-phosphate + H+  (cytosol)
   Genes: ERR2230156.contigs.RAST.CDS.1219
   MetaNetX MNXR32659

5. Galactose-1-Phosphate Uridylyltransferase, EC 2.7.7.10, 2.7.7.64
   D-galactopyranose 1-phosphate + H+ + UTP ⇌ Diphosphate + UDP-D-galactose(2-)  (cytosol)
   Genes: ERR2230156.contigs.RAST.CDS.1220 or ERR2230156.contigs.RAST.CDS.1373
   Rhea 14212; KEGG R00502; MetaNetX MNXR100014

6. UDPglucose 4-Epimerase, EC 5.1.3.2
   UDPglucose ⇌ UDP-D-galactose(2-)  (cytosol)
   Genes: ERR2230156.contigs.RAST.CDS.151
   KEGG R00291; MetaNetX MNXR105057

7. UDPglucose-Hexose-1-Phosphate Uridylyltransferase, EC 2.7.7.12
   D-galactopyranose 1-phosphate + UDPglucose ⇌ D-Glucose 1-phosphate + UDP-D-galactose(2-)  (cytosol)
   KEGG R00955; MetaNetX MNXR105090

8. UTP-Glucose-1-Phosphate Uridylyltransferase, EC 2.7.7.9
   D-Glucose 1-phosphate + H+ + UTP ⇌ Diphosphate + UDPglucose  (cytosol)
   Genes: ERR2230156.contigs.RAST.CDS.591
   MetaNetX MNXR69105

9. Tagatose-bisphosphate aldolase, EC 4.1.2.40
   D-Tagatose 1,6-biphosphate ⇌ Dihydroxyacetone phosphate + Glyceraldehyde 3-phosphate  (cytosol)
   Genes: ERR2230156.contigs.RAST.CDS.1214
   MetaNetX MNXR51075

Subsystem: Galactose metabolism